D-galactose degradation I (Leloir pathway)

Organism: Prunus persica
Source: PpersicaCyc enzyme list, placed on PMN pathways by enzyme name (computationally predicted pathway/genome database)

Identifier: PWY-6317
Synonyms: Leloir pathway
Pathway class: Galactose Degradation
Linked pathways: β-D-galactopyranose -> lactose degradation III; α-D-glucopyranose 1-phosphate -> glucose and glucose-1-phosphate degradation; D-glucopyranose 6-phosphate -> glycolysis I (from glucose 6-phosphate)
Evidence in the reference record: experimental

Summary (from the reference record of this pathway):
Summary from MetaCyc: The enzymes of the Leloir pathway (here named galactose degradation I (Leloir pathway)) catalyze the conversion of D-galactose to the more metabolically versatile D-glucopyranose 6-phosphate. This pathway is required since galactose itself cannot be used for glycolysis directly. In most organisms five enzymes are required to catalyze this conversion: a galactose-1-epimerase, a galactokinase, a galactose-1-phosphate uridylyltransferase, a UDP-glucose 4-epimerase, and a β-phosphoglucomutase. Galactose-1-epimerase participates by producing the galactokinase substrate α-D-galactose from its β-anomer [PMID 8647345]. The only product of this pathway is β-D-glucose 6-phosphate. The other product, UDP-α-D-glucose, is consumed by galactose-1-phosphate uridylyltransferase, forming a cycle. The cycle requires an initial amount of UDP-α-D-glucose, which is produced by EC 2.7.7.9, UTP—glucose-1-phosphate uridylyltransferase. The only difference between this pathway and the one described in D-galactose degradation V (Leloir pathway) is at the end of the pathway. Here α-D-glucose 1-phosphate first mutarotates spontaneously to form β-D-glucose 1-phosphate, which is converted to β-D-glucose 6-phosphate by EC 5.4.2.6, β-phosphoglucomutase. In D-galactose degradation V (Leloir pathway) α-D-glucose 1-phosphate is converted directly to D-glucopyranose 6-phosphate by the action of EC 5.4.2.2, phosphoglucomutase (α-D-glucose-1,6-bisphosphate-dependent) or EC 5.4.2.5, phosphoglucomutase (glucose-cofactor).

Reaction steps:
1. UDP-α-D-galactose <=> UDP-α-D-glucose (EC 5.1.3.2; UDPGLUCEPIM-RXN)
   enzyme: UDP-glucose 4-epimerase, encoded by Prupe.5G093300, Prupe.5G121200, Prupe.1G114000
   follows step 4
2. β-D-galactopyranose => α-D-galactopyranose (EC 5.1.3.3; ALDOSE1EPIM-RXN)
   enzyme: aldose 1-epimerase, encoded by Prupe.5G188800, Prupe.5G234200, Prupe.3G270200
3. α-D-galactopyranose + ATP => H+ + α-D-galactose 1-phosphate + ADP (EC 2.7.1.6; GALACTOKIN-RXN)
   enzyme: galactokinase, encoded by Prupe.1G114000
4. UDP-α-D-glucose + α-D-galactose 1-phosphate => UDP-α-D-galactose + α-D-glucopyranose 1-phosphate (EC 2.7.7.12; GALACTURIDYLYLTRANS-RXN)
   enzyme: UDP-glucose:alpha-D-galactose-1-phosphate uridylyltransferase, encoded by Prupe.7G003700
   follows step 1
5. α-D-glucopyranose 1-phosphate <=> D-glucopyranose 6-phosphate (EC 5.4.2.2; PHOSPHOGLUCMUT-RXN)
   enzyme: phosphoglucomutase, encoded by Prupe.2G213100, Prupe.1G329200, Prupe.2G286900, Prupe.1G330700

Genes (11): Prupe.5G093300, Prupe.5G121200, Prupe.1G114000, Prupe.5G188800, Prupe.5G234200, Prupe.3G270200, Prupe.7G003700, Prupe.2G213100, Prupe.1G329200, Prupe.2G286900, Prupe.1G330700
